L-arabinan degradation in Flavobacterium sufflavum

Class: Glycan metabolism. Proteins placed by automatic annotation (unreviewed entries).

Other members. Genes: EOD40_13875 (A0A3S2XFV0)
